Pyrimidine degradation in Rheinheimera mangrovi LHK132

Genome GCF_003990335.1 (Gammaproteobacteria); 6 of 7 orthologous groups present.

- SsuD, Pyrimidine monooxygenase RutA (COG2141; EC 1.14.99.46): EK374_RS14100 (WP_127024877.1, 328 aa)
  (1) uracil + FMNH2 + NADH + O2 = (Z)-3-ureidoacrylate + FMN + NAD(+) + H2O + H(+). (2) thymine + FMNH2 + NADH + O2 = (Z)-2-methylureidoacrylate + FMN + NAD(+) + H2O + H(+)
- PncA, Ureidoacrylate amidohydrolase (COG1335; EC 3.5.1.110): EK374_RS01910 (WP_127019621.1, 228 aa), EK374_RS03690 (WP_127020242.1, 239 aa), EK374_RS11985 (WP_127023775.1, 185 aa), EK374_RS15370 (WP_127025418.1, 195 aa), EK374_RS15550 (WP_127025484.1, 221 aa)
  (1) (Z)-3-ureidoacrylate + H2O + H(+) = (Z)-3-aminoacrylate + NH4(+) + CO2. (2) (Z)-2-methylureidoacrylate + H2O + H(+) = (Z)-2-methylaminoacrylate + NH4(+) + CO2
- RidA, Enamine deaminase RidA (COG0251; EC 3.5.99.10): EK374_RS02255 (WP_127019733.1, 130 aa), EK374_RS11705 (WP_127023613.1, 130 aa), EK374_RS11750 (WP_127023640.1, 547 aa), EK374_RS17065 (WP_127025748.1, 130 aa), EK374_RS19505 (WP_127026189.1, 114 aa)
  (1) 2-iminobutanoate + H2O = 2-oxobutanoate + NH4(+). (2) 2-iminopropanoate + H2O = pyruvate + NH4(+)
- NfnB, Malonic semialdehyde reductase (COG0778; EC 1.1.1.298): EK374_RS02725 (WP_127019907.1, 212 aa), EK374_RS08570 (WP_127021989.1, 345 aa), EK374_RS10660 (WP_127023059.1, 186 aa)
  3-hydroxypropanoate + NADP(+) = 3-oxopropanoate + NADPH + H(+)
- YdfG, 3-hydroxy acid dehydrogenase (COG4221; 1.1.1.298;EC 1.1.1.381): EK374_RS20140 (WP_127026304.1, 247 aa)
  3-hydroxypropanoate + NADP(+) = 3-oxopropanoate + NADPH + H(+); L-allo-threonine + NADP(+) = aminoacetone + CO2 + NADPH
- RutF, NADH-flavin reductase (COG1853; EC 1.5.1.42): EK374_RS15305 (WP_127025392.1, 165 aa), EK374_RS18020 (WP_127025919.1, 208 aa)
  FMNH2 + NAD(+) = FMN + NADH + 2 H(+)
Not found in this genome: UraA (COG2233)
